MapMan bin: Cell cycle organisation > mitosis and meiosis > chromatin condensation > condensin II complex > component CAP-H2
Species: Lactuca sativa
Database: MapMan bin assignment (PLAZA 5.0)
Identifier: 13.3.1.3.3
Parent bin: Cell cycle organisation > mitosis and meiosis > chromatin condensation > condensin II complex

Genes assigned to this bin (1):
- Lsat_1_v5_gn_3_21680
